Organism: Acanthamoeba castellanii str. Neff. Proteins placed by automatic annotation (unreviewed entries).

Member: tRNA carboxymethyluridine synthase (EC 2.3.1.311). Genes: ACA1_110070 (L8HIH2)
  uridine(34) in tRNA + acetyl-CoA + S-adenosyl-L-methionine + H2O = 5-(carboxymethyl)uridine(34) in tRNA + 5'-deoxyadenosine + L-methionine + CoA + 2 H(+) [RHEA:61020]
Other members. Genes: ACA1_092860 (L8GIE0), ACA1_391500 (L8GNW0), ACA1_369060 (L8GY50), ACA1_036960 (L8H0V8), ACA1_054000 (L8H881), ACA1_149390 (L8HED7)

Pathway: 5-methoxycarbonylmethyl-2-thiouridine-tRNA biosynthesis (trna modification) in Acanthamoeba castellanii str. Neff.
